# Lipid metabolism > lipid degradation > fatty acid degradation > core beta-oxidation

Organism: Lupinus albus
Source: MapMan bin assignment (PLAZA 5.0)

Lipid metabolism > lipid degradation > fatty acid degradation > core beta-oxidation > acyl CoA oxidase (ACX) (5):
- Lalb_Chr03g0029731
- Lalb_Chr12g0203721
- Lalb_Chr12g0207031
- Lalb_Chr03g0043201
- Lalb_Chr07g0185081

Lipid metabolism > lipid degradation > fatty acid degradation > core beta-oxidation > multifunctional enzyme (MFP) (5):
- Lalb_Chr13g0303531
- Lalb_Chr23g0272231
- Lalb_Chr18g0051561
- Lalb_Chr20g0114641
- Lalb_Chr14g0371601

Lipid metabolism > lipid degradation > fatty acid degradation > core beta-oxidation > 3-ketoacyl-CoA thiolase (KAT) (5):
- Lalb_Chr12g0209631
- Lalb_Chr07g0193991
- Lalb_Chr03g0036641
- Lalb_Chr19g0128831
- Lalb_Chr01g0010781

Identifier: 5.7.3.2
Parent bin: Lipid metabolism > lipid degradation > fatty acid degradation
Child terms with annotated genes: Lipid metabolism > lipid degradation > fatty acid degradation > core beta-oxidation > acyl CoA oxidase (ACX) (5); Lipid metabolism > lipid degradation > fatty acid degradation > core beta-oxidation > multifunctional enzyme (MFP) (5); Lipid metabolism > lipid degradation > fatty acid degradation > core beta-oxidation > 3-ketoacyl-CoA thiolase (KAT) (5)
